Pathway: Teichoic acid biosynthesis - Methanobrevibacter olleyae
KEGG pathway mol00552
Organism: Methanobrevibacter olleyae (Prokaryotes > Archaea > Methanobacteriota > Methanobrevibacter)
The steps and any description are KEGG's general ones. This genome's genes are matched to them by orthology.
Class: Metabolism > Glycan biosynthesis and metabolism

## Reactions
  di-trans,poly-cis-Undecaprenyl diphosphate => di-trans,poly-cis-Undecaprenyl phosphate. di-trans,poly-cis-Undecaprenyl diphosphate + H2O <=> di-trans,poly-cis-Undecaprenyl phosphate + Orthophosphate (R05627, EC 3.6.1.27). Catalysed by undecaprenyl-diphosphatase: YLM1_1711.
  CDP-glycerol + 4-O-[(2R)-1-Glycerophospho]-N-acetyl-beta-D-mannosaminyl-(1->4)-N-acetyl-alpha-D-glucosaminyl-diphospho-ditrans,octacis-undecaprenol => PolyGroP-WTA. n CDP-glycerol + 4-O-[(2R)-1-Glycerophospho]-N-acetyl-beta-D-mannosaminyl-(1->4)-N-acetyl-alpha-D-glucosaminyl-diphospho-ditrans,octacis-undecaprenol <=> n CMP + PolyGroP-WTA (R12861, EC 2.7.8.12). Catalysed by CDP-glycerol glycerophosphotransferase: YLM1_1633.
  CDP-ribitol + Und-PP-GlcNAc-ManNAc-GroP-RboP => PolyRboP-WTA. n CDP-ribitol + Und-PP-GlcNAc-ManNAc-GroP-RboP <=> n CMP + PolyRboP-WTA (R12865, EC 2.7.8.47). Catalysed by CDP-ribitol ribitolphosphotransferase / teichoic acid ribitol-phosphate polymerase: YLM1_0599.
  (GlcNAc)1 (Gro)2 (ManNAc)1 (P)2 (PP-Und)1 + CDP-ribitol => (GlcNAc)1 (Gro)2 (ManNAc)1 (Rib-ol)1 (*)1 (P)3 (PP-Und)1. n CDP-ribitol + G13172 <=> n CMP + G13173 (R12869, EC 2.7.8.14). Catalysed by CDP-ribitol ribitolphosphotransferase / teichoic acid ribitol-phosphate polymerase: YLM1_0599.
